# Protein homeostasis > proteolysis > metallopeptidase activities > FtsH endopeptidase activities > FtsH mitochondrial protease complexes > FtsH3/10 matrix-AAA protease heterodimers

Organism: Triticum dicoccoides
Source: MapMan bin assignment (PLAZA 5.0)

Protein homeostasis > proteolysis > metallopeptidase activities > FtsH endopeptidase activities > FtsH mitochondrial protease complexes > FtsH3/10 matrix-AAA protease heterodimers > component Fts3/10 (4):
- LOC119353976 (ATP-dependent zinc metalloprotease FTSH 8, mitochondrial-like)
- LOC119347324 (ATP-dependent zinc metalloprotease FTSH 8, mitochondrial)
- TRIDC3BG058480
- TRIDC3AG051900

Protein homeostasis > proteolysis > metallopeptidase activities > FtsH endopeptidase activities > FtsH mitochondrial protease complexes > FtsH3/10 matrix-AAA protease heterodimers > component prohibitin (5):
- LOC119326390 (prohibitin-3, mitochondrial-like)
- LOC119364519 (prohibitin-3, mitochondrial-like)
- TRIDC2AG047760
- TRIDC6AG029940
- TRIDC6BG037210

Identifier: 19.4.5.8.1.2
Parent bin: Protein homeostasis > proteolysis > metallopeptidase activities > FtsH endopeptidase activities > FtsH mitochondrial protease complexes
Child terms with annotated genes: Protein homeostasis > proteolysis > metallopeptidase activities > FtsH endopeptidase activities > FtsH mitochondrial protease complexes > FtsH3/10 matrix-AAA protease heterodimers > component Fts3/10 (4); Protein homeostasis > proteolysis > metallopeptidase activities > FtsH endopeptidase activities > FtsH mitochondrial protease complexes > FtsH3/10 matrix-AAA protease heterodimers > component prohibitin (5)
